Organism: Flammeovirga pacifica. Proteins placed by automatic annotation (unreviewed entries).

Sub-pathway: ADP-L-glycero-beta-D-manno-heptose from D-glycero-beta-D-manno-heptose 7-phosphate
Step 4 of 4: ADP-glyceromanno-heptose 6-epimerase (EC 5.1.3.20). Genes: hldD (NH26_01235, A0A1S1YVL6)
  ADP-D-glycero-beta-D-manno-heptose = ADP-L-glycero-beta-D-manno-heptose [RHEA:17577]

Pathway: ADP-L-glycero-beta-D-manno-heptose biosynthesis (nucleotide-sugar biosynthesis) in Flammeovirga pacifica.
